Sphingolipid metabolism - Brenneria izadpanahii
KEGG pathway biz00600
Organism: Brenneria izadpanahii (Prokaryotes > Bacteria > Enterobacteria > Brenneria)
The steps and any description are KEGG's general ones. This genome's genes are matched to them by orthology.
Class: Metabolism > Lipid metabolism

Reactions
N-Acylsphingosine => Glucosylceramide. UDP-glucose + N-Acylsphingosine <=> UDP + Glucosylceramide (R01497, EC 2.4.1.80). Catalysed by ceramide glucosyltransferase: HC231_13055.
Glucosylceramide => N-Acylsphingosine. Glucosylceramide + H2O <=> D-Glucose + N-Acylsphingosine (R01498, EC 3.2.1.45). Catalysed by glucosylceramidase: HC231_03920.
D-Glucosylsphingosine => Sphingosine. D-Glucosylsphingosine + H2O <=> D-Glucose + Sphingosine (R13178, EC 3.2.1.45). Catalysed by glucosylceramidase: HC231_03920.
